L-phenylalanine biosynthesis in Methanococcoides methylutens MM1

Class: Amino-acid biosynthesis. Proteins placed by automatic annotation (unreviewed entries).

Sub-pathway: phenylpyruvate from prephenate
Step 1 of 1: prephenate dehydratase (EC 4.2.1.51). Genes: MCMEM_0938 (A0A0E3SQM2)
  prephenate + H(+) = 3-phenylpyruvate + CO2 + H2O [RHEA:21648]
